9646 (GEMsforTrophicLevels): Artificial reactions
Organism: Ailuropoda melanoleuca
18 reactions.

- NADP+ [cytosol] + NADPH [nucleus] <=> NADP+ [nucleus] + NADPH [cytosol]. HMR_9725, no gene assigned.
- 11-cis-retinol [cytosol] + 18-hydroxy-all-trans-retinoate [cytosol] + 18-hydroxy-all-trans-retinoate [endoplasmic reticulum] + 4-hydroxyvitamin A1 [cytosol] + 4-hydroxyvitamin A1 [endoplasmic reticulum] + 4-OH-13-cis-retinal [cytosol] + 4-OH-13-cis-retinal [endoplasmic reticulum] + 4-OH-retinal [cytosol] + 4-OH-retinal [endoplasmic reticulum] + 4-oxo-13-cis-retinoate [endoplasmic reticulum] + 4-oxo-9-cis-retinal [cytosol] + 4-oxo-9-cis-retinal [endoplasmic reticulum] + 4-oxo-9-cis-retinoyl-beta-glucuronide [cytosol] + 4-oxo-9-cis-retinoyl-beta-glucuronide [endoplasmic reticulum] + 4-oxo-all-trans-retinoate [cytosol] + 4-oxo-all-trans-retinoate [endoplasmic reticulum] + 4-oxoretinol [cytosol] + 5,8-epoxy-13-cis-retinoate [cytosol] + 9-cis-retinol [cytosol] + N-retinylidene-N-retinylethanolamine [cytosol] => vitamin A derivatives [cytosol]. vitaminA, no gene assigned.
- [protein]-N6-(lipoyl)lysine [cytosol] + biotin [cytosol] + CoA [cytosol] + cobamide-coenzyme [mitochondria] + cytochrome-C [mitochondria] + FADH2 [cytosol] + L-carnitine [cytosol] + NADH [cytosol] + NADPH [cytosol] + riboflavin [cytosol] + tetrahydrobiopterin [cytosol] + THF [cytosol] + ubiquinol [mitochondria] + 0.1 vitamin A derivatives [cytosol] + 0.1 vitamin D derivatives [cytosol] + 0.1 vitamin E derivatives [cytosol] => cofactors and vitamins [cytosol]. cofactors_vitamins, no gene assigned.
- alanine [cytosol] + arginine [cytosol] + asparagine [cytosol] + aspartate [cytosol] + cholesterol [cytosol] + cholesterol-ester pool [endoplasmic reticulum] + CL pool [cytosol] + cysteine [cytosol] + DNA [nucleus] + DNA-5-methylcytosine [nucleus] + glutamate [cytosol] + glutamine [cytosol] + glycine [cytosol] + histidine [cytosol] + isoleucine [cytosol] + leucine [cytosol] + lipid droplet [cytosol] + lysine [cytosol] + methionine [cytosol] + phenylalanine [cytosol] + phosphatidate-LD-TAG pool [cytosol] + PI pool [cytosol] + proline [cytosol] + RNA [cytosol] + serine [cytosol] + SM pool [cytosol] + threonine [cytosol] + tryptophan [cytosol] + tyrosine [cytosol] + valine [cytosol] + glycogen [cytosol] + cofactors and vitamins [cytosol] => biomass [cytosol]. biomass_components, no gene assigned. Closed in the default model.
- 0.0031466 1,2-diacylglycerol-LD-TAG pool [cytosol] + 0.0012642 2-lysolecithin pool [cytosol] + 0.11871 alanine [cytosol] + 0.0009274 arginine [cytosol] + 0.012056 asparagine [cytosol] + 0.69277 aspartate [cytosol] + 0.0082708 cholesterol [cytosol] + 0.0065713 cholesterol-ester pool [endoplasmic reticulum] + 0.00057356 CL pool [cytosol] + 0.0012056 cysteine [cytosol] + 0.007581 DNA [nucleus] + 0.16786 glutamate [cytosol] + 0.19104 glutamine [cytosol] + 0.13911 glycine [cytosol] + 0.028749 histidine [cytosol] + 0.0037096 isoleucine [cytosol] + 0.011129 leucine [cytosol] + 0.009274 lysine [cytosol] + 0.0018548 methionine [cytosol] + 0.017171 PC-LD pool [cytosol] + 0.020051 PE-LD pool [cytosol] + 0.0037096 phenylalanine [cytosol] + 0.016414 phosphatidate-LD-TAG pool [cytosol] + 0.0030972 PI pool [cytosol] + 0.017992 proline [cytosol] + 0.005891 PS-LD pool [cytosol] + 0.0308145 RNA [cytosol] + 0.037096 serine [cytosol] + 0.0024143 SM pool [cytosol] + 0.027482 TAG-LD pool [cytosol] + 0.020403 threonine [cytosol] + 0.0009274 tryptophan [cytosol] + 0.0055644 tyrosine [cytosol] + 0.012056 valine [cytosol] + 0.26551 glycogen [cytosol] + 0.001 cofactors and vitamins [cytosol] + 0.0038601 1-acylglycerol-3P pool [cytosol] => biomass [cytosol]. HMR Biomass Renal Cancer Reaction (EC 2.5.1.18), no gene assigned. Closed in the default model.
- 24-oxo-1alpha,23,25-trihydroxyvitamin D3 [cytosol] + 24-oxo-1alpha,23,25-trihydroxyvitamin D3 [mitochondria] + 25-hydroxyvitamin D3-26,23-lactone [cytosol] + 25-hydroxyvitamin D3-26,23-lactone [mitochondria] => vitamin D derivatives [cytosol]. vitaminD, no gene assigned.
- 3-carboxy-alpha-chromanol + gamma-CEHC-glucuronide => vitamin E derivatives in the cytosol. vitaminE, no gene assigned.
- (1aalpha,2beta,3alpha,11calpha)-1a,2,3,11c-tetrahydro-6,11-dimethylbenzo[6,7]phenanthro[3,4-b]oxirene-2,3-diol [cytosol] + (1R)-hydroxy-(2R)-glutathionyl-1,2-dihydronaphthalene [cytosol] + (1S)-hydroxy-(2S)-glutathionyl-1,2-dihydronaphthalene [cytosol] + 1,2-dihydroxy-3,4-epoxy-1,2,3,4-tetrahydronaphthalene [cytosol] + 1,2-naphthoquinone [cytosol] + 1,4-naphthoquinone [cytosol] + 1-naphthylamine [cytosol] + 1-nitro-5,6-dihydroxy-dihydronaphthalene [cytosol] + 1-nitro-5-glutathionyl-6-hydroxy-5,6-dihydronaphthalene [cytosol] + 1-nitro-5-hydroxy-6-glutathionyl-5,6-dihydronaphthalene [cytosol] + 1-nitro-7-glutathionyl-8-hydroxy-7,8-dihydronaphthalene [cytosol] + 1-nitro-7-hydroxy-8-glutathionyl-7,8-dihydronaphthalene [cytosol] + 2,2-dichloro-1,1-ethanediol [cytosol] + 2,3-dihydro-2-S-glutathionyl-3-hydroxy bromobenzene [cytosol] + 2-bromophenol [cytosol] + 3,4-dihydro-3-hydroxy-4-S-glutathionyl bromobenzene [cytosol] + 3-succinoylpyridine [cytosol] + 4-(methylnitrosamino)-1-(1-oxido-3-pyridinyl)-1-butanone [cytosol] + 4-(methylnitrosamino)-1-(3-pyridyl)-1-butanol glucuronide [cytosol] + 4-(methylnitrosamino)-1-(3-pyridyl-N-oxide)-1-butanol [cytosol] + 4,5-dihydro-4-hydroxy-5-S-glutathionyl-benzo[a]pyrene [cytosol] + 4-bromo-3,5-cyclohexadiene-1,2-dione [cytosol] + 6-[2,3-dihydroxy-1-(hydroxymethyl)propyl]-1,2-dihydro-7-hydroxy-9-methoxy-cyclopenta[c][1]benzopyran-3,4-dione [cytosol] + 7,8-dihydro-7-hydroxy-8-S-glutathionyl-benzo[a]pyrene [cytosol] + 7-hydroxymethyl-12-methylbenz[a]anthracene sulfate [cytosol] + 9-hydroxybenzo[a]pyrene-4,5-oxide [cytosol] + aflatoxin B1-endo-8,9-epoxide [cytosol] + aflatoxin B1-exo-8,9-epoxide-GSH [cytosol] + aflatoxin M1-8,9-epoxide [cytosol] + aflatoxin Q1 [cytosol] + benzo[a]pyrene-7,8-dihydrodiol-9,10-oxide [cytosol] + dichloroacetate [cytosol] + gamma-hydroxy-3-pyridinebutanoate [cytosol] + 2 hydrobromic acid [cytosol] + hydrochloride [cytosol] + nitrogen [cytosol] + NNAL-N-glucuronide [cytosol] + N-nitrosomethanamine [cytosol] + S-(1,2-dichlorovinyl)glutathione [cytosol] + S-(2,2-dichloro-1-hydroxy)ethyl glutathione [cytosol] + S-(2-hydroxyethyl)glutathione [cytosol] + trans-5,6-dihydro-5,6-dihydroxy-7,12-dimethylbenz[a]anthracene [cytosol] + trichloroethanol glucuronide [cytosol] => xenobiotics [extracellular]. xenobiotics, no gene assigned.
- (11R)-HPETE [cytosol] + (13E)-11alpha-hydroxy-9,15-dioxoprost-13-enoate [cytosol] + (13E)-tetranor-16-carboxy-LTE4 [peroxisome] + (18R)-hydroxy-(5Z,8Z,11Z,14Z,16E)-eicosapentaenoic acid [cytosol] + 10,11-dihydro-12R-hydroxy-LTC4 [cytosol] + 10,11-dihydro-12R-hydroxy-LTC4 [mitochondria] + 10,11-dihydro-12R-hydroxy-LTC4 [peroxisome] + 10-HETE [cytosol] + 10-HETE [endoplasmic reticulum] + 10-hydroxy-octadec-(12Z)-enoate-9-beta-D-glucuronide [cytosol] + 10-hydroxy-octadec-(12Z)-enoate-9-beta-D-glucuronide [endoplasmic reticulum] + 11,12,15-THETA [cytosol] + 11,12-DHET [cytosol] + 11,12-dihydroxy-(5E,7E,9E,14Z)-eicosatetraenoate [cytosol] + 11,14,15-THETA [cytosol] + 11,15-cyclo-8,12,14-trihydroxy-(5Z,9E)-eicosadienoic acid [cytosol] + 11beta-hydroxyandrost-4-ene-3,17-dione [cytosol] + 11beta-hydroxyandrost-4-ene-3,17-dione [mitochondria] + 11beta-hydroxyandrost-4-ene-3,17-dione [endoplasmic reticulum] + 11-dehydro-thromboxane B2 [cytosol] + 11-HETE [cytosol] + 11-HpODE [cytosol] + 11-trans-LTE4 [cytosol] + 12(R)-HPETE [cytosol] + 12(S)-HHT [cytosol] + 12,20-diHETE [cytosol] + 12,20-diHETE [endoplasmic reticulum] + 12,20-dioxo-LTB4 [cytosol] + 12-epi-LTB4 [cytosol] + 12-hetre [cytosol] + 12-hydroperoxyeicosatetraenoate-glyceryl-ester [cytosol] + 12-hydroxy-13-O-D-glucuronoside-octadec-(9Z)-enoate [cytosol] + 12-hydroxy-13-O-D-glucuronoside-octadec-(9Z)-enoate [endoplasmic reticulum] + 12-hydroxy-arachidonate [endoplasmic reticulum] + 12-O-D-glucuronoside-13-hydroxyoctadec-(9Z)-enoate [cytosol] + 12-O-D-glucuronoside-13-hydroxyoctadec-(9Z)-enoate [endoplasmic reticulum] + 12-oxo-10,11-dihydro-20-COOH-LTB4 [cytosol] + 12-oxo-10,11-dihydro-20-COOH-LTB4 [endoplasmic reticulum] + 12-oxo-c-LTB3 [endoplasmic reticulum] + 12-oxoETE [cytosol] + 13(S)-HODE [cytosol] + 13,14-dihydro-15-keto-PGD2 [cytosol] + 13,14-dihydro-lipoxin A4 [cytosol] + 13-cis-retinoyl-beta-D-glucuronide [endoplasmic reticulum] + 13-HETE [cytosol] + 14,15-DHET [cytosol] + 14,15-EET [endoplasmic reticulum] + 15(S)-HEPE [cytosol] + 15(S)-HETrE [cytosol] + 15-deoxy-delta-12,14-PGD2 [cytosol] + 15-deoxy-delta-12,14-PGJ2 [cytosol] + 15-deoxy-PGD2 [cytosol] + 15-epi-lipoxin A4 [cytosol] + 15-epi-lipoxin A4 [peroxisome] + 15-epi-lipoxin A4 [endoplasmic reticulum] + 15-epi-lipoxin A5 [cytosol] + 15-epi-lipoxin A5 [peroxisome] + 15-epi-lipoxin A5 [endoplasmic reticulum] + 15-epi-lipoxin B4 [cytosol] + 15-epi-lipoxin B4 [peroxisome] + 15-epi-lipoxin B4 [endoplasmic reticulum] + 15-epi-lipoxin B5 [cytosol] + 15-epi-lipoxin B5 [peroxisome] + 15-epi-lipoxin B5 [endoplasmic reticulum] + 15-keto-prostaglandin F2alpha [cytosol] + 15-oxo-prostaglandin E2-glyceryl ester [cytosol] + 16(R)-HETE [cytosol] + 16,18-oxo-18-CoA-dinor-LTE4 [peroxisome] + 17-HETE [cytosol] + 18-COOH-LTB4 [mitochondria] + 18-COOH-LTE4 [peroxisome] + 18-HETE [cytosol] + 18-hydroxy-arachidonate [endoplasmic reticulum] + 19(S)-HETE [cytosol] + 20-hydroxy-5S-HETE [cytosol] + 20-hydroxy-LTB5 [cytosol] + 20-hydroxy-LTB5 [endoplasmic reticulum] + 20-OH-hepoxilin A3 [cytosol] + 20-OH-hepoxilin A3 [endoplasmic reticulum] + 20-trihydroxy-LTB4 [cytosol] + 3(S),10(R)-OH-octadeca-6-trans-4,12-cis-trienoate [mitochondria] + 3(S),10(R)-OH-octadeca-6-trans-4,12-cis-trienoate [peroxisome] + 5(S),6(S)-epoxy-15(R)-HEPE [nucleus] + 5(S)-HEPE [peroxisome] + 5(S)-HpEPE [nucleus] + 5,12,18R-TriHEPE [cytosol] + 5,12,20-TriHETE [cytosol] + 5,12-dihydroxy-(6E)-LTB5 [cytosol] + 5,15-DiHETE [cytosol] + 5,6-DHET [cytosol] + 5,6-EET [endoplasmic reticulum] + 5,6-epoxy-(8Z)-tetradecenoic acid [cytosol] + 5-oxo-12(R)-hydroxy-eicosa-(8E,10E,14Z)-trienoyl-CoA [cytosol] + 5-oxo-12(R)-hydroxy-eicosa-(8E,10E,14Z)-trienoyl-CoA [endoplasmic reticulum] + 5-oxo-12(S)-hydroxy-eicosa-(8E,10E,14Z)-trienoyl-CoA [cytosol] + 5-oxo-12(S)-hydroxy-eicosa-(8E,10E,14Z)-trienoyl-CoA [endoplasmic reticulum] + 6,7-dihydro-12-epi-LTB4 [cytosol] + 6,7-dihydro-12-epi-LTB4 [mitochondria] + 6,7-dihydro-12-epi-LTB4 [peroxisome] + 6,7-dihydro-LTB4 [cytosol] + 6,7-dihydro-LTB4 [mitochondria] + 6,7-dihydro-LTB4 [peroxisome] + 6,7-dihydro-LTB4 [endoplasmic reticulum] + 6-oxo-prostaglandin E1 [cytosol] + 6-oxo-prostaglandin F1alpha [endoplasmic reticulum] + 6-trans-12-epi-LTB4 [cytosol] + 6-trans-12-epi-LTB4 [mitochondria] + 6-trans-12-epi-LTB4 [peroxisome] + 6-trans-LTB4 [cytosol] + 6-trans-LTB4 [mitochondria] + 6-trans-LTB4 [peroxisome] + 7-HETE [cytosol] + 8(S)-HETE [cytosol] + 8,9-DHET [cytosol] + 8,9-EET [endoplasmic reticulum] + 8,9-epoxy-(5Z)-tetradecenoic acid [cytosol] + 8-HETE [cytosol] + 9-HETE [cytosol] + hepoxilin A3-c [cytosol] + hepoxilin A3-c [peroxisome] + leukotriene D5 [cytosol] + lipoxin A4 [nucleus] + lipoxin A4 [peroxisome] + lipoxin A4 [endoplasmic reticulum] + lipoxin B4 [peroxisome] + lipoxin B4 [endoplasmic reticulum] + malonic-dialdehyde [cytosol] + N-acetyl-LTE4 [cytosol] + N-acetyl-LTE4 [nucleus] + omega-carboxy-trinor-LTB4 [mitochondria] + omega-carboxy-trinor-LTB4 [peroxisome] + prostaglandin E2 [endoplasmic reticulum] + prostaglandin E3 [nucleus] + prostaglandin H1 [endoplasmic reticulum] + prostaglandin J2 [endoplasmic reticulum] + prostaglandin-PGB2-glyceryl ester [cytosol] + prostaglandin-PGE2-1-glyceryl ester [cytosol] + prostaglandin-PGE2-3-glyceryl ester [cytosol] + S-(11-hydroxy-9-deoxy-delta12-PGD2)-glutathione [cytosol] + S-(11-OH-9-deoxy-delta9,12-PGD2)-glutathione [cytosol] + S-(PGA1)-glutathione [cytosol] + S-(PGA2)-glutathione [cytosol] + S-(PGJ2)-glutathione [cytosol] + trioxilin A3 [cytosol] + trioxilin A3 [peroxisome] + trioxilin A3 [endoplasmic reticulum] + trioxilin B3 [cytosol] => arachidonate derivatives [extracellular]. arachidonates, no gene assigned.
- 16alpha-hydroxyestrone [cytosol] + 16alpha-hydroxyestrone [endoplasmic reticulum] + 19-hydroxytestosterone [endoplasmic reticulum] + 21-hydroxyallopregnanolone [cytosol] + 27alpha-hydroxy-7-dehydrocholesterol [cytosol] + 2-hydroxy-17beta-estradiol-1-S-glutathione [cytosol] + 2-hydroxy-17beta-estradiol-1-S-glutathione [mitochondria] + 2-hydroxy-17beta-estradiol-1-S-glutathione [peroxisome] + 2-hydroxy-17beta-estradiol-1-S-glutathione [endoplasmic reticulum] + 2-hydroxy-17beta-estradiol-4-S-glutathione [cytosol] + 2-hydroxy-17beta-estradiol-4-S-glutathione [mitochondria] + 2-hydroxy-17beta-estradiol-4-S-glutathione [peroxisome] + 2-hydroxy-17beta-estradiol-4-S-glutathione [endoplasmic reticulum] + 2-hydroxy-3-methoxy-17beta-estradiol [cytosol] + 2-hydroxy-3-methoxyestrone [cytosol] + 2-hydroxyestradiol-17beta [lysosome] + 2-hydroxyestradiol-17beta [endoplasmic reticulum] + 2-hydroxyestrone-1-S-glutathione [cytosol] + 2-hydroxyestrone-1-S-glutathione [mitochondria] + 2-hydroxyestrone-1-S-glutathione [peroxisome] + 2-hydroxyestrone-1-S-glutathione [endoplasmic reticulum] + 2-hydroxyestrone-4-S-glutathione [cytosol] + 2-hydroxyestrone-4-S-glutathione [mitochondria] + 2-hydroxyestrone-4-S-glutathione [peroxisome] + 2-hydroxyestrone-4-S-glutathione [endoplasmic reticulum] + 2-methoxyestradiol-17beta [cytosol] + 2-methoxyestrone [cytosol] + 2-methoxyestrone [endoplasmic reticulum] + 3alpha,7alpha,12alpha,25-tetrahydroxy-5beta-cholestane-24-one [endoplasmic reticulum] + 3alpha-hydroxy-5alpha-pregnan-20-one [cytosol] + 3-monoiodo-L-thyronine [endoplasmic reticulum] + 3-O-methyldopa [cytosol] + 4-(2-amino-3-hydroxyphenyl)-4-oxobutanoic acid-O-glucoside [cytosol] + 4-(methylnitrosamino)-1-(1-oxido-3-pyridinyl)-1-butanone [cytosol] + 4,6,7-trihydroxy-1,2,3,4-tetrahydroisoquinoline [cytosol] + 4,6-dihydroxyquinoline [cytosol] + 4,8-dihydroxyquinoline [cytosol] + 4-hydroxy-17beta-estradiol-2-S-glutathione [cytosol] + 4-hydroxy-17beta-estradiol-2-S-glutathione [mitochondria] + 4-hydroxy-17beta-estradiol-2-S-glutathione [peroxisome] + 4-hydroxy-17beta-estradiol-2-S-glutathione [endoplasmic reticulum] + 4-hydroxy-2-nonenal [cytosol] + 4-hydroxyestrone-2-S-glutathione [cytosol] + 4-hydroxyestrone-2-S-glutathione [mitochondria] + 4-hydroxyestrone-2-S-glutathione [peroxisome] + 4-hydroxyestrone-2-S-glutathione [endoplasmic reticulum] + 4-methoxy-17beta-estradiol [cytosol] + 4-methoxyestrone [cytosol] + estrone-2,3-semiquinone [endoplasmic reticulum] + estrone-3,4-semiquinone [endoplasmic reticulum] + methaneselenol [cytosol] => steroids [extracellular]. steroids, no gene assigned.
- 0.505626 alanine [cytosol] + 0.35926 arginine [cytosol] + 0.279425 asparagine [cytosol] + 0.352607 aspartate [cytosol] + 20.7045 ATP [cytosol] + 0.020401 cholesterol [cytosol] + 0.011658 CL pool [cytosol] + 0.039036 CTP [cytosol] + 0.046571 cysteine [cytosol] + 0.013183 dATP [nucleus] + 0.009442 dCTP [nucleus] + 0.009898 dGTP [nucleus] + 0.013091 dTTP [nucleus] + 0.275194 glucose-6-phosphate [cytosol] + 0.385872 glutamate [cytosol] + 0.325996 glutamine [cytosol] + 0.538891 glycine [cytosol] + 0.036117 GTP [cytosol] + 20.6508 H2O [cytosol] + 0.126406 histidine [cytosol] + 0.286078 isoleucine [cytosol] + 0.545544 leucine [cytosol] + 0.592114 lysine [cytosol] + 0.153018 methionine [cytosol] + 0.154463 PC-LD pool [cytosol] + 0.055374 PE-LD pool [cytosol] + 0.259466 phenylalanine [cytosol] + 0.023315 PI pool [cytosol] + 0.412484 proline [cytosol] + 0.005829 PS-LD pool [cytosol] + 0.392525 serine [cytosol] + 0.017486 SM pool [cytosol] + 0.31269 threonine [cytosol] + 0.013306 tryptophan [cytosol] + 0.159671 tyrosine [cytosol] + 0.053446 UTP [cytosol] + 0.352607 valine [cytosol] + 0.002914 PG-CL pool [cytosol] => 20.6508 ADP [cytosol] + 20.6508 H+ [cytosol] + 20.6508 Pi [cytosol] + biomass [cytosol]. Generic Human Biomass Reaction, no gene assigned. Closed in the default model.
- 0.50563 alanine + 0.35926 arginine + 0.27942 asparagine + 0.35261 aspartate + 20.7045 ATP + 0.020401 cholesterol + 0.011658 CL pool + 0.039036 CTP + 0.046571 cysteine + 0.27519 glucose-6-phosphate + 0.38587 glutamate + 0.326 glutamine + 0.53889 glycine + 0.036117 GTP + 20.6508 H2O + 0.12641 histidine + 0.28608 isoleucine + 0.54554 leucine + 0.59211 lysine + 0.15302 methionine + 0.15446 PC-LD pool + 0.055374 PE-LD pool + 0.25947 phenylalanine + 0.023315 PI pool + 0.41248 proline + 0.005829 PS-LD pool + 0.39253 serine + 0.017486 SM pool + 0.31269 threonine + 0.013306 tryptophan + 0.15967 tyrosine + 0.053446 UTP + 0.35261 valine + 0.002914 PG-CL pool => 20.6508 ADP + 20.6508 H+ + 20.6508 Pi + biomass in the cytosol. Biomass maintenance reaction without replication precursors, no gene assigned. Closed in the default model.
- 20.7045 ATP + 0.020401 cholesterol + 0.011658 CL pool + 0.27519 glucose-6-phosphate + 20.6508 H2O + 0.15446 PC-LD pool + 0.055374 PE-LD pool + 0.023315 PI pool + 0.005829 PS-LD pool + 0.017486 SM pool + 0.002914 PG-CL pool => 20.6508 ADP + 20.6508 H+ + 20.6508 Pi + biomass in the cytosol. Biomass maintenance reaction without replication, transcription, and translation precursors, no gene assigned. Closed in the default model.
- 0.0721 glycyl-tRNA(gly) + 0.0801 L-alanyl-tRNA(ala) + 0.0512 L-arginyl-tRNA(arg) + 0.0375 L-asparaginyl-tRNA(asn) + 0.0556 L-aspartyl-tRNA(asp) + 0.0183 L-cysteinyl-tRNA(cys) + 0.0428 L-glutaminyl-tRNA(gln) + 0.0783 L-glutamyl-tRNA(glu) + 0.0228 L-histidyl-tRNA(his) + 0.0442 L-isoleucyl-tRNA(ile) + 0.0911 L-leucyl-tRNA(leu) + 0.0719 L-lysyl-tRNA(lys) + 0.0222 L-methionyl-tRNA(met) + 0.0368 L-phenylalanyl-tRNA(phe) + 0.051 L-prolyl-tRNA(pro) + 0.0661 L-seryl-tRNA(ser) + 0.0535 L-threonyl-tRNA(thr) + 0.0098 L-tryptophanyl-tRNA(trp) + 0.0281 L-tyrosyl-tRNA(tyr) + 0.0667 L-valyl-tRNA(val) => 0.0801 tRNA(ala) + 0.0512 tRNA(arg) + 0.0375 tRNA(asn) + 0.0556 tRNA(asp) + 0.0183 tRNA(cys) + 0.0428 tRNA(gln) + 0.0783 tRNA(glu) + 0.0721 tRNA(gly) + 0.0228 tRNA(his) + 0.0442 tRNA(ile) + 0.0911 tRNA(leu) + 0.0719 tRNA(lys) + 0.0222 tRNA(met) + 0.0368 tRNA(phe) + 0.051 tRNA(pro) + 0.0661 tRNA(ser) + 0.0535 tRNA(thr) + 0.0098 tRNA(trp) + 0.0281 tRNA(tyr) + 0.0667 tRNA(val) + protein pool biomass in the cytosol. Protein pool for biomass reaction, no gene assigned.
- 45 ATP [cytosol] + 0.0267 DNA [nucleus] + 45 H2O [cytosol] + 0.1124 RNA [cytosol] + 0.4062 glycogen [cytosol] + 0.0012 cofactor pool biomass [cytosol] + 5.3375 protein pool biomass [cytosol] + 0.2212 lipid pool biomass [cytosol] + 0.4835 metabolite pool biomass [cytosol] => 45 H+ [cytosol] + 45 Pi [cytosol] + biomass [cytosol]. Generic human cell biomass reaction, no gene assigned.
- 0.1155 cholesterol + 0.0115 cholesterol-ester pool + 0.0205 CL pool + 0.5029 PC-LD pool + 0.1905 PE-LD pool + 0.0692 PI pool + 0.019 PS-LD pool + 0.0613 SM pool + 0.0096 PG-CL pool => lipid pool biomass in the cytosol. Lipid pool for biomass reaction, no gene assigned.
- 0.0043 (S)-dihydroorotate + 0.0014 2,3-bisphospho-D-glycerate + 0.0022 3-phospho-D-glycerate + 0.0025 3-phosphoserine + 0.0002 acetyl-CoA + 0.0033 ADP + 0.0046 AKG + 0.0404 alanine + 0.0002 AMP + 0.0015 arginine + 0.0012 asparagine + 0.0865 aspartate + 0.0271 ATP + 0.0034 citrate + 0.0234 CoA + 0.0052 CTP + 0.0005 cysteine + 0.0001 dAMP + 0.0002 dCMP + 0.0094 DHAP + 0.0088 fructose-1,6-bisphosphate + 0.0006 fructose-6-phosphate + 0.0028 fumarate + 0.0008 GAP + 0.0002 GDP + 0.0039 glucose-6-phosphate + 0.3694 glutamate + 0.0998 glutamine + 0.0215 glycine + 0.0001 GMP + 0.0179 GSH + 0.0001 GSSG + 0.0039 GTP + 0.0024 histidine + 0.0002 isocitrate + 0.0102 isoleucine + 0.0102 leucine + 0.0029 lysine + 0.0081 malate + 0.0037 methionine + 0.0029 NAD+ + 0.0004 NADH + 0.0002 NADP+ + 0.0004 NADPH + 0.0049 phenylalanine + 0.0102 phenylpyruvate + 0.0071 proline + 0.034 pyruvate + 0.0002 ribose-5-phosphate + 0.0282 serine + 0.0388 threonine + 0.001 tryptophan + 0.0054 tyrosine + 0.0008 UDP + 0.0088 UDP-glucose + 0.0006 UDP-glucuronate + 0.052 UDP-N-acetylglucosamine + 0.0102 UTP + 0.0088 valine => metabolite pool biomass in the cytosol. Small metabolite pool for biomass reaction, no gene assigned.
- 0.0345 11-cis-retinol [cytosol] + 0.0172 18-hydroxy-all-trans-retinoate [cytosol] + 0.0172 18-hydroxy-all-trans-retinoate [endoplasmic reticulum] + 0.0172 24-oxo-1alpha,23,25-trihydroxyvitamin D3 [cytosol] + 0.0172 24-oxo-1alpha,23,25-trihydroxyvitamin D3 [mitochondria] + 0.0172 25-hydroxyvitamin D3-26,23-lactone [cytosol] + 0.0172 25-hydroxyvitamin D3-26,23-lactone [mitochondria] + 0.0345 3-carboxy-alpha-chromanol [cytosol] + 0.0172 4-hydroxyvitamin A1 [cytosol] + 0.0172 4-hydroxyvitamin A1 [endoplasmic reticulum] + 0.0172 4-OH-13-cis-retinal [cytosol] + 0.0172 4-OH-13-cis-retinal [endoplasmic reticulum] + 0.0172 4-OH-retinal [cytosol] + 0.0172 4-OH-retinal [endoplasmic reticulum] + 0.0345 4-oxo-13-cis-retinoate [endoplasmic reticulum] + 0.0172 4-oxo-9-cis-retinal [cytosol] + 0.0172 4-oxo-9-cis-retinal [endoplasmic reticulum] + 0.0172 4-oxo-9-cis-retinoyl-beta-glucuronide [cytosol] + 0.0172 4-oxo-9-cis-retinoyl-beta-glucuronide [endoplasmic reticulum] + 0.0172 4-oxo-all-trans-retinoate [cytosol] + 0.0172 4-oxo-all-trans-retinoate [endoplasmic reticulum] + 0.0345 4-oxoretinol [cytosol] + 0.0345 5,8-epoxy-13-cis-retinoate [cytosol] + 0.0345 9-cis-retinol [cytosol] + 0.0345 biotin [cytosol] + 0.0345 cobamide-coenzyme [mitochondria] + 0.0345 FADH2 [cytosol] + 0.0345 gamma-CEHC-glucuronide [cytosol] + 0.0345 heme [mitochondria] + 0.0345 L-carnitine [cytosol] + 0.0345 lipoic acid [cytosol] + 0.0345 N-retinylidene-N-retinylethanolamine [cytosol] + 0.0345 pyridoxal-phosphate [cytosol] + 0.0345 riboflavin [cytosol] + 0.0345 tetrahydrobiopterin [cytosol] + 0.0345 THF [cytosol] + 0.0345 thiamin-PP [cytosol] + 0.0345 ubiquinol [mitochondria] => cofactor pool biomass [cytosol]. Cofactors and vitamins pool for biomass reaction, no gene assigned.